Organism: Advenella incenata. Proteins placed by automatic annotation (unreviewed entries).

Sub-pathway: D-ribose 5-phosphate from D-ribulose 5-phosphate (non-oxidative stage)
Step 1 of 1: ribose-5-phosphate isomerase (EC 5.3.1.6). Genes: rpiA (EV681_3875, A0A4Q7VBC4)
  aldehydo-D-ribose 5-phosphate = D-ribulose 5-phosphate [RHEA:14657]

Sub-pathway: D-glyceraldehyde 3-phosphate and beta-D-fructose 6-phosphate from D-ribose 5-phosphate and D-xylulose 5-phosphate (non-oxidative stage)
Step 2 of 3: transaldolase (EC 2.2.1.2). Genes: tal (EV681_1562, A0A4Q7VU09)
  D-sedoheptulose 7-phosphate + D-glyceraldehyde 3-phosphate = D-erythrose 4-phosphate + beta-D-fructose 6-phosphate [RHEA:17053]

Pathway: pentose phosphate pathway (carbohydrate degradation) in Advenella incenata.
